Protoporphyrin-IX biosynthesis in Lentilactobacillus kisonensis DSM 19906 = JCM 15041

Class: Porphyrin-containing compound metabolism. Proteins placed by automatic annotation (unreviewed entries).

Sub-pathway: 5-aminolevulinate from L-glutamyl-tRNA(Glu)
Step 1 of 2: glutamyl-tRNA reductase (EC 1.2.1.70). Genes: hemA (FC98_GL000648, A0A0R1NV77)
  (S)-4-amino-5-oxopentanoate + tRNA(Glu) + NADP(+) = L-glutamyl-tRNA(Glu) + NADPH + H(+) [RHEA:12344]
Step 2 of 2: glutamate-1-semialdehyde 2,1-aminomutase (EC 5.4.3.8). Genes: hemL (FC98_GL000645, A0A0R1NV93)
  (S)-4-amino-5-oxopentanoate = 5-aminolevulinate [RHEA:14265]

Sub-pathway: coproporphyrinogen-III from 5-aminolevulinate
Step 1 of 4: porphobilinogen synthase (EC 4.2.1.24). Genes: FC98_GL000646 (A0A0R1NXG1)
  2 5-aminolevulinate = porphobilinogen + 2 H2O + H(+) [RHEA:24064]
